Mitochondrial fatty acid beta-oxidation in Poecilia formosa

Class: Lipid metabolism. Proteins placed by automatic annotation (unreviewed entries).

Member: medium-chain acyl-CoA dehydrogenase (EC 1.3.8.7). Genes: ENSPFOG00000001751.1 (A0A087X7R6)
  hexanoyl-CoA + oxidized [electron-transfer flavoprotein] + H(+) = (2E)-hexenoyl-CoA + reduced [electron-transfer flavoprotein] [RHEA:43464]
  tetradecanoyl-CoA + oxidized [electron-transfer flavoprotein] + H(+) = (2E)-tetradecenoyl-CoA + reduced [electron-transfer flavoprotein] [RHEA:47316]
  oxidized [electron-transfer flavoprotein] + hexadecanoyl-CoA + H(+) = (2E)-hexadecenoyl-CoA + reduced [electron-transfer flavoprotein] [RHEA:43448]
  dodecanoyl-CoA + oxidized [electron-transfer flavoprotein] + H(+) = (2E)-dodecenoyl-CoA + reduced [electron-transfer flavoprotein] [RHEA:47296]
  a medium-chain 2,3-saturated fatty acyl-CoA + oxidized [electron-transfer flavoprotein] + H(+) = a medium-chain (2E)-enoyl-CoA + reduced [electron-transfer flavoprotein] [RHEA:14477]
  pentanoyl-CoA + oxidized [electron-transfer flavoprotein] + H(+) = (2E)-pentenoyl-CoA + reduced [electron-transfer flavoprotein] [RHEA:43456]
  decanoyl-CoA + oxidized [electron-transfer flavoprotein] + H(+) = (2E)-decenoyl-CoA + reduced [electron-transfer flavoprotein] [RHEA:48176]
  octanoyl-CoA + oxidized [electron-transfer flavoprotein] + H(+) = (2E)-octenoyl-CoA + reduced [electron-transfer flavoprotein] [RHEA:48180]
Member: long-chain-acyl-CoA dehydrogenase (EC 1.3.8.8). Genes: ENSPFOG00000012140.2 (A0A087Y2I5)
  hexanoyl-CoA + oxidized [electron-transfer flavoprotein] + H(+) = (2E)-hexenoyl-CoA + reduced [electron-transfer flavoprotein] [RHEA:43464]
  tetradecanoyl-CoA + oxidized [electron-transfer flavoprotein] + H(+) = (2E)-tetradecenoyl-CoA + reduced [electron-transfer flavoprotein] [RHEA:47316]
  oxidized [electron-transfer flavoprotein] + hexadecanoyl-CoA + H(+) = (2E)-hexadecenoyl-CoA + reduced [electron-transfer flavoprotein] [RHEA:43448]
  dodecanoyl-CoA + oxidized [electron-transfer flavoprotein] + H(+) = (2E)-dodecenoyl-CoA + reduced [electron-transfer flavoprotein] [RHEA:47296]
  decanoyl-CoA + oxidized [electron-transfer flavoprotein] + H(+) = (2E)-decenoyl-CoA + reduced [electron-transfer flavoprotein] [RHEA:48176]
  octanoyl-CoA + oxidized [electron-transfer flavoprotein] + H(+) = (2E)-octenoyl-CoA + reduced [electron-transfer flavoprotein] [RHEA:48180]
  a long-chain 2,3-saturated fatty acyl-CoA + oxidized [electron-transfer flavoprotein] + H(+) = a long-chain (2E)-enoyl-CoA + reduced [electron-transfer flavoprotein] [RHEA:17721]
  octadecanoyl-CoA + oxidized [electron-transfer flavoprotein] + H(+) = (2E)-octadecenoyl-CoA + reduced [electron-transfer flavoprotein] [RHEA:47240]
  oxidized [electron-transfer flavoprotein] + (9Z)-octadecenoyl-CoA + H(+) = (2E,9Z)-octadecadienoyl-CoA + reduced [electron-transfer flavoprotein] [RHEA:47300]
  eicosanoyl-CoA + oxidized [electron-transfer flavoprotein] + H(+) = (2E)-eicosenoyl-CoA + reduced [electron-transfer flavoprotein] [RHEA:47236]
  docosanoyl-CoA + oxidized [electron-transfer flavoprotein] + H(+) = (2E)-docosenoyl-CoA + reduced [electron-transfer flavoprotein] [RHEA:47228]
  (5Z)-tetradecenoyl-CoA + oxidized [electron-transfer flavoprotein] + H(+) = (2E,5Z)-tetradecadienoyl-CoA + reduced [electron-transfer flavoprotein] [RHEA:47448]
  tetracosanoyl-CoA + oxidized [electron-transfer flavoprotein] + H(+) = (2E)-tetracosenoyl-CoA + reduced [electron-transfer flavoprotein] [RHEA:47232]
